Organism: Paracoccidioides lutzii. Proteins placed by automatic annotation (unreviewed entries).

Sub-pathway: phosphatidylethanolamine from CDP-diacylglycerol
Step 2 of 2: phosphatidylserine decarboxylase (EC 4.1.1.65). Genes: PSD2 (PAAG_04006, C1GZR2), PSD1 (PAAG_05331, C1H3I8)
  a 1,2-diacyl-sn-glycero-3-phospho-L-serine + H(+) = a 1,2-diacyl-sn-glycero-3-phosphoethanolamine + CO2 [RHEA:20828]

Not placed at a step:
Other members. Genes: PAAG_07492 (C1H9Q1)

Pathway: phosphatidylethanolamine biosynthesis (phospholipid metabolism) in Paracoccidioides lutzii.
